# Lipid metabolism > lipid degradation > fatty acid degradation > auxiliary degradation activities

Organism: Ostreococcus lucimarinus
Source: MapMan bin assignment (Mercator4 X4, Ensembl Plants 39)

Lipid metabolism > lipid degradation > fatty acid degradation > auxiliary degradation activities > dienoyl-CoA isomerase (1):
OSTLU_16135

Identifier: 5.7.3.5
Parent bin: Lipid metabolism > lipid degradation > fatty acid degradation
Child terms with annotated genes: Lipid metabolism > lipid degradation > fatty acid degradation > auxiliary degradation activities > dienoyl-CoA isomerase (1)
